Organism: Penelope pileata. Proteins placed by automatic annotation (unreviewed entries).

Sub-pathway: GMP from XMP (L-Gln route)
Step 1 of 1: GMP synthase (glutamine-hydrolyzing) (EC 6.3.5.2). Genes: Gmps (PENPIL_R12025, A0A851NVZ2)
  XMP + L-glutamine + ATP + H2O = GMP + L-glutamate + AMP + diphosphate + 2 H(+) [RHEA:11680]

Pathway: GMP biosynthesis (purine metabolism) in Penelope pileata.
